MapMan bin: Amino acid metabolism > biosynthesis > shikimate family > tryptophan > tryptophan synthase heterodimer > subunit beta
Species: Ceratophyllum demersum
Database: MapMan bin assignment (PLAZA 5.0)
Identifier: 4.1.5.3.5.2
Parent bin: Amino acid metabolism > biosynthesis > shikimate family > tryptophan > tryptophan synthase heterodimer

Genes assigned to this bin (2):
- CDE05G0666
- CDE05G1999
